UDP-alpha-D-glucuronate biosynthesis in Sulfuritortus calidifontis

Class: Nucleotide-sugar biosynthesis. Proteins placed by automatic annotation (unreviewed entries).

Sub-pathway: UDP-alpha-D-glucuronate from UDP-alpha-D-glucose
Step 1 of 1: UDP-glucose 6-dehydrogenase (EC 1.1.1.22). Genes: EDC61_11322 (A0A4V6NYQ8)
  UDP-alpha-D-glucose + 2 NAD(+) + H2O = UDP-alpha-D-glucuronate + 2 NADH + 3 H(+) [RHEA:23596]
